Organism: Frigidibacter mobilis cai42, genome GCF_001620265.1 (Alphaproteobacteria); 8 of 10 orthologous groups of one pathway present.

- ThrA, Homoserine dehydrogenase (COG0460; EC 1.1.1.3): AKL17_RS12985 (WP_066814052.1, 428 aa)
  (1) L-homoserine + NAD(+) = L-aspartate 4-semialdehyde + NADH + H(+). (2) L-homoserine + NADP(+) = L-aspartate 4-semialdehyde + NADPH + H(+)
- MetA, Homoserine O-succinyltransferase (COG1897; EC 2.3.1.46): AKL17_RS11580 (WP_066813620.1, 311 aa)
  L-homoserine + succinyl-CoA = O-succinyl-L-homoserine + CoA
- MetC, Cystathionine gamma-synthase (COG0626; EC 2.5.1.48): AKL17_RS00105 (WP_066808343.1, 371 aa), AKL17_RS12795 (WP_166507272.1, 392 aa), AKL17_RS14570 (WP_066814533.1, 395 aa)
  O-succinyl-L-homoserine + L-cysteine = L,L-cystathionine + succinate + H(+)
- MET2, Homoserine O-acetyltransferase (COG2021; EC 2.3.1.31): AKL17_RS04960 (WP_207209531.1, 277 aa)
  L-homoserine + acetyl-CoA = O-acetyl-L-homoserine + CoA
- MET17, O-acetylhomoserine sulfhydrylase (COG2873; EC 2.5.1.49): AKL17_RS13470 (WP_066814197.1, 426 aa)
  O-acetyl-L-homoserine + methanethiol = L-methionine + acetate + H(+)
- MetH1, Methionine synthase I (cobalamin-dependent), methyltransferase domain (COG0646; EC 2.1.1.13): AKL17_RS09420 (WP_066812873.1, 336 aa), AKL17_RS14080 (WP_066814375.1, 1258 aa)
  (6S)-5-methyl-5,6,7,8-tetrahydrofolate + L-homocysteine = (6S)-5,6,7,8-tetrahydrofolate + L-methionine
- MetH2, Methionine synthase I, cobalamin-binding domain (COG1410; EC 2.1.1.13): AKL17_RS14080 (WP_066814375.1, 1258 aa)
  (6S)-5-methyl-5,6,7,8-tetrahydrofolate + L-homocysteine = (6S)-5,6,7,8-tetrahydrofolate + L-methionine
- MetK, S-adenosylmethionine synthetase (COG0192; EC 2.5.1.6): AKL17_RS04160 (WP_066810032.1, 388 aa)
  L-methionine + ATP + H2O = S-adenosyl-L-methionine + phosphate + diphosphate
Not found in this genome: MetE (COG0620), MetK2 (COG1812)

Pathway or system: Methionine biosynthesis.
